beta-Alanine metabolism - Thermus aquaticus
KEGG pathway taq00410
Organism: Thermus aquaticus (Prokaryotes > Bacteria > Deinococcota > Thermus)
Projected from a reference pathway through KEGG orthologs, so not all of it need apply to this organism.
Class: Metabolism > Metabolism of other amino acids

Reactions:
beta-Alanine <=> 3-Oxopropanoate. beta-Alanine + 2-Oxoglutarate <=> 3-Oxopropanoate + L-Glutamate (R00908, EC 2.6.1.19, 2.6.1.55). Catalysed by 4-aminobutyrate aminotransferase: TO73_0841; taurine---2-oxoglutarate transaminase: TO73_1031.
beta-Alanine => Pantothenate. ATP + (R)-Pantoate + beta-Alanine <=> AMP + Diphosphate + Pantothenate (R02473, EC 6.3.2.1). Catalysed by pantoate--beta-alanine ligase: TO73_0222.
L-Aspartate => beta-Alanine. L-Aspartate <=> beta-Alanine + CO2 (R00489, EC 4.1.1.11). Catalysed by aspartate 1-decarboxylase: TO73_1149.
